# Primary immunodeficiency - Cavia porcellus (domestic guinea pig)
KEGG pathway cpoc05340
Organism: Cavia porcellus (domestic guinea pig) (Eukaryotes > Animals > Mammals > Rodents)
Projected from a reference pathway through KEGG orthologs, so not all of it need apply to this organism.
Class: Human Diseases > Immune disease

[Genes]
  Ada (100720869): adenosine deaminase isoform X2 [K01488; EC 3.5.4.4]
  Cd40 (100728791): tumor necrosis factor receptor superfamily member 5 [K03160]
  Cd40lg (100733664): CD40 ligand [K03161]
  Ung (100730581): uracil-DNA glycosylase [K03648; EC 3.2.2.27]
  Il2rg (100713379): cytokine receptor common subunit gamma isoform X1 [K05070]
  Il7r (100714027): interleukin-7 receptor subunit alpha isoform X1 [K05072]
  Tnfrsf13b (100726640): tumor necrosis factor receptor superfamily member 13B [K05150]
  Tnfrsf13c (100713376): tumor necrosis factor receptor superfamily member 13C [K05151]
  Tap1 (100716745): antigen peptide transporter 1 isoform X1 [K05653; EC 7.4.2.14]
  Tap2 (100717574): antigen peptide transporter 2 [K05654; EC 7.4.2.14]
  Lck (100728811): tyrosine-protein kinase Lck [K05856; EC 2.7.10.2]
  Cd3d (100727506): T-cell surface glycoprotein CD3 delta chain [K06450]
  Cd3e (100727781): T-cell surface glycoprotein CD3 epsilon chain isoform X2 [K06451]
  Cd4 (100734494): T-cell surface glycoprotein CD4 [K06454]
  Cd8a (100379570): T-cell surface glycoprotein CD8 alpha chain [K06458]
  Cd8b (100379572): T-cell surface glycoprotein CD8 beta chain [K06459]
  Cd19 (100135497): B-lymphocyte antigen CD19 isoform X1 [K06465]
  Ptprc (100730564): receptor-type tyrosine-protein phosphatase C isoform X1 [K06478; EC 3.1.3.48]
  Cd79a (100724815): CD79A antigen [K06506]
  100735142: immunoglobulin lambda-like polypeptide 1 [K06554]
  Icos (100715533): inducible T-cell co-stimulator [K06713]
  Ikbkg (100722308): NF-kappa-B essential modulator isoform X1 [K07210]
  100713473: tyrosine-protein kinase ZAP-70 [K07360; EC 2.7.10.2]
  Btk (100714123): tyrosine-protein kinase BTK [K07370; EC 2.7.10.2]
  Blnk (100712978): B-cell linker protein [K07371]
  Ciita (100726338): MHC class II transactivator [K08060; EC 2.7.11.1]
  Rfx5 (100719654): DNA-binding protein RFX5 isoform X1 [K08061]
  Rfxank (100716895): regulatory factor X-associated ankyrin-containing protein [K08062]
  Rfxap (100717309): regulatory factor X-associated protein [K08063]
  Aire (100729880): autoimmune regulator isoform X1 [K10603]
  Rag1 (100724169): V(D)J recombination-activating protein 1 [K10628; EC 2.3.2.27]
  Dclre1c (100716630): protein artemis isoform X1 [K10887; EC 3.1.-.-]
  Rag2 (100723894): recombination-activating protein 2 [K10988]
  100729642: single-stranded DNA cytosine deaminase [K10989; EC 3.5.4.38]
  100731564: single-stranded DNA cytosine deaminase [K10989; EC 3.5.4.38]
  100732386: single-stranded DNA cytosine deaminase-like [K10989; EC 3.5.4.38]
  Jak3 (100713900): tyrosine-protein kinase JAK3 [K11218; EC 2.7.10.2]
  Orai1 (100725803): calcium release-activated calcium channel protein 1 [K16056]
